L-phenylalanine biosynthesis in Xanthomarina maritima

Class: Amino-acid biosynthesis. Proteins placed by automatic annotation (unreviewed entries).

Sub-pathway: phenylpyruvate from prephenate
Step 1 of 1: prephenate dehydratase (EC 4.2.1.51). Genes: FVF61_04095 (A0A5D0GGU4)
  prephenate + H(+) = 3-phenylpyruvate + CO2 + H2O [RHEA:21648]
